# protein > synthesis > ribosomal protein > prokaryotic > chloroplast > 30S subunit > S16

Organism: Physcomitrium patens
Source: MapMan bin assignment (MapMan 3, cosmoss V1.6)

Genes assigned to this bin (5):
Pp1s11_225V6.1, Pp1s11_225V6.2, Pp1s1_179V6.1, Pp1s38_249V6.1, Pp1s38_249V6.2

Identifier: 29.2.1.1.1.1.16
Parent bin: protein > synthesis > ribosomal protein > prokaryotic > chloroplast > 30S subunit
